A KEGG organism pathway
Organism: Corynebacterium lizhenjunii (Prokaryotes > Bacteria > Actinomycetota > Corynebacterium)
The steps and any description are KEGG's general ones. This genome's genes are matched to them by orthology.

Reaction sequence 1:
Step 1: L-Serine => O-Acetyl-L-serine. L-Serine + Acetyl-CoA <=> O-Acetyl-L-serine + CoA (R00586, EC 2.3.1.30). Catalysed by serine O-acetyltransferase: cysE (G7Y31_10105).
Step 2: O-Acetyl-L-serine + Hydrogen sulfide => L-Cysteine. O-Acetyl-L-serine + Hydrogen sulfide <=> L-Cysteine + Acetate (R00897, EC 2.5.1.47). Catalysed by cysteine synthase: cysK (G7Y31_10100).

Reaction sequence 2 (genes listed for only part of it):
Step 1: Sulfate <=> Adenylyl sulfate. ATP + Sulfate <=> Diphosphate + Adenylyl sulfate (R00529, EC 2.7.7.4). Catalysed by sulfate adenylyltransferase subunit 1: G7Y31_10765; sulfate adenylyltransferase subunit 2: G7Y31_10770.
Step 2: Adenylyl sulfate => 3'-Phosphoadenylyl sulfate. Reaction R00509. No gene is listed for this step.
Step 3: 3'-Phosphoadenylyl sulfate => Sulfite. Thioredoxin + 3'-Phosphoadenylyl sulfate <=> Thioredoxin disulfide + Sulfite + Adenosine 3',5'-bisphosphate (R02021, EC 1.8.4.8). Catalysed by phosphoadenosine phosphosulfate reductase: G7Y31_10775.
Step 4: Sulfite <=> Hydrogen sulfide. Hydrogen sulfide + 6 Oxidized ferredoxin + 3 H2O <=> Sulfite + 6 Reduced ferredoxin + 6 H+ (R00859, EC 1.8.7.1). Catalysed by sulfite reductase (ferredoxin): G7Y31_02940.

Further reactions:
  3'-Phosphoadenylyl sulfate => Adenylyl sulfate. 3'-Phosphoadenylyl sulfate + H2O <=> Adenylyl sulfate + Orthophosphate (R00508, EC 3.1.3.7). Catalysed by 3'(2'), 5'-bisphosphate nucleotidase: G7Y31_03490; bifunctional oligoribonuclease and PAP phosphatase NrnA: G7Y31_07385.
  O-Succinyl-L-homoserine + Hydrogen sulfide => Succinate + L-Homocysteine. O-Succinyl-L-homoserine + Hydrogen sulfide <=> L-Homocysteine + Succinate (R01288, EC 2.5.1.48). Catalysed by cystathionine gamma-synthase: G7Y31_09665.
  Thiosulfate => Sulfite. Thiosulfate + Cyanide ion <=> Sulfite + Thiocyanate (R01931, EC 2.8.1.1). Catalysed by thiosulfate/3-mercaptopyruvate sulfurtransferase: G7Y31_09230, G7Y31_10685.
  L-Homoserine => O-Succinyl-L-homoserine. Succinyl-CoA + L-Homoserine <=> CoA + O-Succinyl-L-homoserine (R01777, EC 2.3.1.46). Catalysed by homoserine O-acetyltransferase/O-succinyltransferase: G7Y31_09450.
  Alkanesulfonate => Sulfite. Alkanesulfonate + Reduced FMN + Oxygen <=> Aldehyde + FMN + Sulfite + H2O (R07210, EC 1.14.14.5). Catalysed by FMN reductase: G7Y31_06400.
  Methanesulfonic acid => Sulfite. Methanesulfonic acid + Reduced FMN + Oxygen <=> FMN + Sulfite + H2O + Formaldehyde (R10206, EC 1.14.14.34, 1.14.14.5). Catalysed by FMN reductase: G7Y31_06400.

This pathway is Sulfur metabolism - Corynebacterium lizhenjunii.
KEGG pathway cliz00920
Class: Metabolism > Energy metabolism

Sulfur is an essential element for life and the metabolism of organic sulfur compounds plays an important role in the global sulfur cycle. Sulfur occurs in various oxidation states ranging from +6 in sulfate to -2 in sulfide (H2S). Sulfate reduction can occur in both an energy consuming assimilatory pathway and an energy producing dissimilatory pathway. The assimilatory pathway, which is found in a wide range of organisms, produces reduced sulfur compounds for the biosynthesis of S-containing amino acids and does not lead to direct excretion of sulfide. In the dissimilatory pathway, which is restricted to obligatory anaerobic bacterial and archaeal lineages, sulfate (or sulfur) is the terminal electron acceptor of the respiratory chain producing large quantities of inorganic sulfide. Both pathways start from the activation of sulfate by reaction with ATP to form adenylyl sulfate (APS). In the assimilatory pathway APS is converted to 3'-phosphoadenylyl sulfate (PAPS) and then reduced to sulfite, and sulfite is further reduced to sulfide by the assimilatory sulfite reductase. In the dissimilatory pathway APS is directly reduced to sulfite, and sulfite is further reduced to sulfide by the dissimilatory sulfite reductase. The capacity for oxidation of sulfur is quite widespread among bacteria and archaea, comprising phototrophs and chemolithoautotrophs. The SOX (sulfur-oxidation) system is a well-known sulfur oxidation pathway and is found in both photosynthetic and non-photosynthetic sulfur-oxidizing bacteria. Green sulfur bacteria and purple sulfur bacteria carry out anoxygenic photosynthesis with reduced sulfur compounds such as sulfide and elemental sulfur, as well as thiosulfate (in some species with the SOX system), as the electron donor for photoautotrophic growth. In some chemolithoautotrophic sulfur oxidizers (such as Thiobacillus denitrificans), it has been suggested that dissimilatory sulfur reduction enzymes operate in the reverse direction, forming a sulfur oxidation pathway from sulfite to APS and then to sulfate.

Modules complete in this genome:
  Cysteine biosynthesis, serine => cysteine (M00021)
